XMP biosynthesis via de novo pathway in Geotrichum candidum

Class: Purine metabolism. Proteins placed by automatic annotation (unreviewed entries).

Sub-pathway: XMP from IMP
Step 1 of 1: IMP dehydrogenase (EC 1.1.1.205). Genes: BN980_GECA09s03134g (A0A0J9XCQ8), BN980_GECA24s00208g (A0A0J9XK40)
  IMP + NAD(+) + H2O = XMP + NADH + H(+) [RHEA:11708]
